Organism: Gordonia alkanivorans CGMCC 6845. Proteins placed by automatic annotation (unreviewed entries).

Sub-pathway: pyridoxal 5'-phosphate from pyridoxine 5'-phosphate
Step 1 of 1: pyridoxal 5'-phosphate synthase (EC 1.4.3.5). Genes: pdxH (V525_07500, W9DFG6)
  pyridoxine 5'-phosphate + O2 = pyridoxal 5'-phosphate + H2O2 [RHEA:15149]
  pyridoxamine 5'-phosphate + O2 + H2O = pyridoxal 5'-phosphate + H2O2 + NH4(+) [RHEA:15817]

Pathway: pyridoxal 5'-phosphate salvage (cofactor metabolism) in Gordonia alkanivorans CGMCC 6845.
